Carotenoid biosynthesis - Curtobacterium sp. BH-2-1-1
KEGG pathway cub00906
Organism: Curtobacterium sp. BH-2-1-1 (Prokaryotes > Bacteria > Actinomycetota > Curtobacterium)
Genes are placed on KEGG's reference pathway by orthology. The organism may not use every step.
Class: Metabolism > Metabolism of terpenoids and polyketides

## Reactions
* Geranylgeranyl diphosphate => Prephytoene diphosphate. 2 Geranylgeranyl diphosphate <=> Diphosphate + Prephytoene diphosphate (R02065, EC 2.5.1.32). Catalysed by 15-cis-phytoene synthase: BJK06_05945.
* Prephytoene diphosphate => 15-cis-Phytoene. Prephytoene diphosphate <=> Diphosphate + 15-cis-Phytoene (R04218, EC 2.5.1.32). Catalysed by 15-cis-phytoene synthase: BJK06_05945.
* Prephytoene diphosphate => 15-cis-Phytoene. Prephytoene diphosphate <=> all-trans-Phytoene + Diphosphate (R07270, EC 2.5.1.32). Catalysed by 15-cis-phytoene synthase: BJK06_05945.
